Gut microbiome atlas model msp_0459: Methane metabolism
Organism: unclassified Roseburia (metagenomic species pangenome msp_0459)
9 reactions.
The model file names no subsystems; reactions are grouped by the subsystem or pathway that their identifiers have in BiGG, VMH, KEGG or MetaCyc, so a group may be only a fragment of its pathway.

1. rxn03644, EC 5.-.-.-
   D-arabino-6-Phospho-hex-3-ulose ⇌ D-fructose-6-phosphate  (cytosol)

2. ATP:D-fructose-6-phosphate 1-phosphotransferase (rxn00545), EC 2.7.1.11
   ATP + D-fructose-6-phosphate → ADP + D-fructose-1,6-bisphosphate  (cytosol)

3. D-Fructose-1,6-bisphosphate 1-phosphohydrolase (rxn00549), EC 3.1.3.11
   H2O + D-fructose-1,6-bisphosphate → Phosphate + H+ + D-fructose-6-phosphate  (cytosol)

4. D-Fructose-1,6-bisphosphate D-glyceraldehyde-3-phosphate-lyase (rxn00786), EC 4.1.2.13
   D-fructose-1,6-bisphosphate ⇌ Glycerone-phosphate + Glyceraldehyde3-phosphate  (cytosol)

5. Hydrogen:(acceptor) oxidoreductase (rxn06299), EC 1.12.98.1
   Coenzyme F420 + H2 → Reduced coenzyme F420  (cytosol)

6. rxn07849, EC 1.2.99.5
   H2O + Formylmethanofuran ⇌ Formate + Methanofuran  (cytosol)

7. Formate:NADP+ oxidoreductase (rxn00103), EC 1.2.1.43
   NADP + Formate → NADPH + CO2  (cytosol)

8. rxn11858, EC 4.1.3.-
   H2O + Acetyl-CoA + 2-Oxoadipate → CoA + H+ + (R)-(homo)2citrate  (cytosol)

9. rxn11859, EC 4.1.3.-
   H2O + Acetyl-CoA + 2-Oxopimelate → CoA + H+ + (R)-(homo)3citrate  (cytosol)